Glycerophospholipid metabolism in Bifidobacterium criceti

Class: Membrane lipid metabolism. Proteins placed by automatic annotation (unreviewed entries).

Member: glycerol-3-phosphate dehydrogenase [NAD(P)(+)] (EC 1.1.1.94); glycerol-3-phosphate dehydrogenase (NAD(+)) (EC 1.1.1.8). Genes: gpsA (B1526_0764, A0A2A2EGE0)
  sn-glycerol 3-phosphate + NAD(+) = dihydroxyacetone phosphate + NADH + H(+) [RHEA:11092]
  sn-glycerol 3-phosphate + NADP(+) = dihydroxyacetone phosphate + NADPH + H(+) [RHEA:11096]
